Protein lipoylation via exogenous pathway in Serratia odorifera DSM 4582

Class: Protein modification. Proteins placed by automatic annotation (unreviewed entries).

Sub-pathway: protein N(6)-(lipoyl)lysine from lipoate
Step 1 of 2: lipoate--protein ligase (EC 6.3.1.20). Genes: lplA (HMPREF0758_3963, D4E713)
  L-lysyl-[lipoyl-carrier protein] + (R)-lipoate + ATP = N(6)-[(R)-lipoyl]-L-lysyl-[lipoyl-carrier protein] + AMP + diphosphate + H(+) [RHEA:49288]
